Organism: Halopseudomonas salegens. Proteins placed by automatic annotation (unreviewed entries).

Member: 3-deoxy-8-phosphooctulonate synthase (EC 2.5.1.55). Genes: kdsA (SAMN05216210_0622, A0A1H2EDR6)
  D-arabinose 5-phosphate + phosphoenolpyruvate + H2O = 3-deoxy-alpha-D-manno-2-octulosonate-8-phosphate + phosphate [RHEA:14053]
Member: Kdo2-lipid IVA acyltransferase (EC 2.3.1.241). Genes: lpxL (SAMN05216210_2238, A0A1H2GEE6)
  an alpha-Kdo-(2->4)-alpha-Kdo-(2->6)-lipid IVA + a fatty acyl-[ACP] = an alpha-Kdo-(2->4)-alpha-Kdo-(2->6)-(acyl)-lipid IVA + holo-[ACP] [RHEA:69396]

Pathway: lipopolysaccharide biosynthesis (bacterial outer membrane biogenesis) in Halopseudomonas salegens.
